L-isoleucine biosynthesis in Parvibacter caecicola

Class: Amino-acid biosynthesis. Proteins placed by automatic annotation (unreviewed entries).

Sub-pathway: 2-oxobutanoate from pyruvate
Step 1 of 3: (R)-citramalate synthase (EC 2.3.3.21). Genes: E5982_07540 (A0A4T9T6H3)
  pyruvate + acetyl-CoA + H2O = (3R)-citramalate + CoA + H(+) [RHEA:19045]

Sub-pathway: L-isoleucine from 2-oxobutanoate
Step 1 of 4: acetolactate synthase (EC 2.2.1.6). Genes: ilvN (E5982_01585, A0A3N0ADE2), ilvB (E5982_01590, A0A4T9T9R3)
  2 pyruvate + H(+) = (2S)-2-acetolactate + CO2 [RHEA:25249]
Step 2 of 4: ketol-acid reductoisomerase (NADP(+)) (EC 1.1.1.86); ketol-acid reductoisomerase [NAD(P)(+)] (EC 1.1.1.383). Genes: ilvC (E5982_01580, A0A4T9T9Q6)
  (2R)-2,3-dihydroxy-3-methylbutanoate + NADP(+) = (2S)-2-acetolactate + NADPH + H(+) [RHEA:22068]
  (2R,3R)-2,3-dihydroxy-3-methylpentanoate + NADP(+) = (S)-2-ethyl-2-hydroxy-3-oxobutanoate + NADPH + H(+) [RHEA:13493]
Step 3 of 4: dihydroxy-acid dehydratase (EC 4.2.1.9). Genes: ilvD (E5982_01595, A0A4T9TAD0)
  (2R)-2,3-dihydroxy-3-methylbutanoate = 3-methyl-2-oxobutanoate + H2O [RHEA:24809]
  (2R,3R)-2,3-dihydroxy-3-methylpentanoate = (S)-3-methyl-2-oxopentanoate + H2O [RHEA:27694]
